Glutamate metabolism in Flavobacterium saccharophilum DSM 1811
Subsystem of EMBL GEMs Flavobacterium saccharophilum DSM 1811, a genome-scale metabolic model of Flavobacterium saccharophilum DSM 1811. It holds 6 reactions and 9 genes.
The model file names no subsystems; reactions are grouped by the subsystem or pathway that their identifiers have in BiGG, VMH, KEGG or MetaCyc, so a group may be only a fragment of its pathway.

1. Glutaminase, EC 6.3.5.5
   L-Glutamine + H2O => L-Glutamate + Ammonium  (periplasm)
   Genes: WP_072970225.1 or WP_072972759.1

2. Glutamine synthetase, EC 6.3.1.2
   ATP + L-Glutamate + Ammonium => ADP + L-Glutamine + H+ + Phosphate  (cytosol)
   Genes: WP_072971729.1 or WP_072971733.1

3. Glutaminase, EC 6.3.5.5
   L-Glutamine + H2O => L-Glutamate + Ammonium  (cytosol)
   Genes: WP_072972759.1

4. Glutamate dehydrogenase  NAD, EC 1.4.1.4
   L-Glutamate + H2O + Nicotinamide adenine dinucleotide => 2-Oxoglutarate + H+ + Nicotinamide adenine dinucleotide - reduced + Ammonium  (cytosol)
   Genes: WP_072969791.1 or WP_072974093.1

5. Glutamate dehydrogenase (NADP), EC 1.4.1.4
   L-Glutamate + H2O + Nicotinamide adenine dinucleotide phosphate <=> 2-Oxoglutarate + H+ + Nicotinamide adenine dinucleotide phosphate - reduced + Ammonium  (cytosol)
   Genes: WP_072969791.1 or WP_072974896.1

6. Glutamate synthase (NADPH), EC 1.4.1.13
   2-Oxoglutarate + L-Glutamine + H+ + Nicotinamide adenine dinucleotide phosphate - reduced => 2 L-Glutamate + Nicotinamide adenine dinucleotide phosphate  (cytosol)
   Genes: WP_072975888.1 and WP_072975892.1

Genes: WP_072971729.1, WP_072971733.1, WP_072969791.1, WP_072974093.1, WP_072974896.1, WP_072972759.1, WP_072970225.1, WP_072975888.1, WP_072975892.1